Organism: Zea mays
Source: MapMan bin assignment (MapMan store resource 537)

Genes assigned to this bin (2):
- grmzm5g881135
- q6r9f5

MapMan bin: Protein biosynthesis > organelle machinery > mitochondrial ribosome biogenesis > small ribosomal subunit proteome > component uS12m
Identifier: 17.6.1.3.11
Parent bin: Protein biosynthesis > organelle machinery > mitochondrial ribosome biogenesis > small ribosomal subunit proteome
